# Styrene degradation - Parasedimentitalea marina
KEGG pathway sedi00643
Organism: Parasedimentitalea marina (Prokaryotes > Bacteria > Alphaproteobacteria > Parasedimentitalea)
Genes are placed on KEGG's reference pathway by orthology. The organism may not use every step.
Class: Metabolism > Xenobiotics biodegradation and metabolism

Reactions:
- Homogentisate => 4-Maleylacetoacetate. Homogentisate + Oxygen <=> 4-Maleylacetoacetate (R02519, EC 1.13.11.5). Catalysed by homogentisate 1,2-dioxygenase: EBB79_00755.
- 4-Maleylacetoacetate <=> 4-Fumarylacetoacetate (R03181, EC 5.2.1.2). Catalysed by maleylacetoacetate isomerase: maiA (EBB79_00715).
- 4-Fumarylacetoacetate => Fumarate + Acetoacetate. Acetoacetate + Fumarate <=> 4-Fumarylacetoacetate + H2O (R01364, EC 3.7.1.2). Catalysed by fumarylacetoacetase: fahA (EBB79_00745).
- Acrylonitrile => Acrylamide. Acrylamide <=> Acrylonitrile + H2O (R05379, EC 4.2.1.84). Catalysed by nitrile hydratase subunit alpha: nthA (EBB79_15465); nitrile hydratase subunit beta: nthB (EBB79_15460).
- Acrylamide => Acrylic acid. Acrylic acid + Ammonia <=> Acrylamide + H2O (R05551, EC 3.5.1.4). Catalysed by amidase: EBB79_13355.
- Phenylacetonitrile => 2-Phenylacetamide. Phenylacetonitrile + H2O <=> 2-Phenylacetamide (R07854, EC 4.2.1.84). Catalysed by nitrile hydratase subunit alpha: nthA; nitrile hydratase subunit beta: nthB.
- 2-Phenylacetamide => Phenylacetic acid. 2-Phenylacetamide + H2O <=> Phenylacetic acid + Ammonia (R02540, EC 3.5.1.4). Catalysed by amidase: EBB79_13355.
